L-methionine degradation I (to L-homocysteine)

Organism: Synechococcus sp. PCC 11901
Source: CyanoCyc_PCC11901 (gene list; steps from MetaCyc) (computationally predicted pathway/genome database)

Identifier: METHIONINE-DEG1-PWY
Pathway class: L-methionine Degradation
Part of: superpathway of L-methionine salvage and degradation; superpathway of L-cysteine biosynthesis (mammalian)
Expected taxonomic range: Archaea; Bacteria; Eukaryota
References: PMID 15539209, 3309559

Summary (from the reference record of this pathway):
In the degradation pathway shown here, L-methionine is first metabolized toS-adenosyl-L-methionine (SAM), a compound that mediates most biological methylations. In the second reaction, the S-methyl group is transferred to other acceptors in a transmethylation step. The product, S-adenosyl-L-homocysteine, is then hydrolyzed to L-homocysteine and adenosine.

L-homocysteine is a branch point. In rats and humans approximately half of the homocysteine formed is remethylated back to methionine via two salvage pathways, one involving methionine synthase (EC 2.1.1.13), and the other involving betaine-homocysteine S-methyltransferase (EC 2.1.1.5) (see methionine salvage from homocysteine).

The remainder of the homocysteine is degraded further. The first step is the condensation with serine to form L-cystathionine. cystathionine γ-lyase catalyzes cleavage of the C-γ-S bond of L-cystathionine, yielding L-cysteine, 2-oxobutanoate and ammonia in a transsulfuration reaction (see cysteine biosynthesis/homocysteine degradation) [PMID 3309559, 15539209].

Reactions in order:
1. ATP + L-methionine + H2O => S-adenosyl-L-methionine + phosphate + diphosphate (EC 2.5.1.6; S-ADENMETSYN-RXN)
2. S-adenosyl-L-methionine + a demethylated methyl acceptor => S-adenosyl-L-homocysteine + a methylated methyl acceptor + H+ (EC 2.1.1; RXN-7605)
3. S-adenosyl-L-homocysteine + H2O => L-homocysteine + adenosine (EC 3.3.1.1; ADENOSYLHOMOCYSTEINASE-RXN)

Genes (2): FEK30_RS12900, FEK30_RS14620
